# Protein modification > phosphorylation > CAMK protein kinase superfamily > SNF1-related protein kinase (SnRK2)

Organism: Malus domestica
Source: MapMan bin assignment (PLAZA 5.0)

Genes assigned to this bin (13):
MD04G1054400, MD08G1236500, MD15G1373000, MD01G1035000, MD15G1321000, MD15G1428500, MD10G1088700, MD15G1373200, MD15G1279000, MD02G1166500, MD06G1046300, MD10G1089100, MD08G1187200

Identifier: 18.4.5.2
Parent bin: Protein modification > phosphorylation > CAMK protein kinase superfamily
